A KEGG organism pathway
Organism: Acinetobacter oleivorans (Prokaryotes > Bacteria > other Gammaproteobacteria > Acinetobacter)
The steps and any description are KEGG's general ones. This genome's genes are matched to them by orthology.

Reaction sequence 1 (genes listed for only part of it)
1) D-Erythrose 4-phosphate <=> 4-Phospho-D-erythronate. Reaction R01825. No gene is listed for this step.
2) 4-Phospho-D-erythronate <=> 2-Oxo-3-hydroxy-4-phosphobutanoate. 4-Phospho-D-erythronate + NAD+ <=> 2-Oxo-3-hydroxy-4-phosphobutanoate + NADH + H+ (R04210, EC 1.1.1.290). Catalysed by erythronate-4-phosphate dehydrogenase: AOLE_04110.
3) 2-Oxo-3-hydroxy-4-phosphobutanoate <=> O-Phospho-4-hydroxy-L-threonine. O-Phospho-4-hydroxy-L-threonine + 2-Oxoglutarate <=> 2-Oxo-3-hydroxy-4-phosphobutanoate + L-Glutamate (R05085, EC 2.6.1.52). Catalysed by phosphoserine aminotransferase: AOLE_04240.
4) O-Phospho-4-hydroxy-L-threonine => 2-Amino-3-oxo-4-phosphonooxybutyrate. O-Phospho-4-hydroxy-L-threonine + NAD+ <=> 2-Amino-3-oxo-4-phosphonooxybutyrate + NADH + H+ (R05681, EC 1.1.1.262). Catalysed by 4-hydroxythreonine-4-phosphate dehydrogenase: AOLE_02500.
5) 2-Amino-3-oxo-4-phosphonooxybutyrate => 3-Amino-2-oxopropyl phosphate. 2-Amino-3-oxo-4-phosphonooxybutyrate <=> 3-Amino-2-oxopropyl phosphate + CO2 (R07406, EC 1.1.1.262). Catalysed by 4-hydroxythreonine-4-phosphate dehydrogenase: AOLE_02500.
6) 3-Amino-2-oxopropyl phosphate => Pyridoxine phosphate. 3-Amino-2-oxopropyl phosphate + 1-Deoxy-D-xylulose 5-phosphate <=> Pyridoxine phosphate + Orthophosphate + 2 H2O (R05838, EC 2.6.99.2). Catalysed by pyridoxine 5-phosphate synthase: AOLE_04585.
7) Pyridoxine phosphate => Pyridoxal phosphate. Pyridoxine phosphate + Oxygen <=> Hydrogen peroxide + Pyridoxal phosphate (R00278, EC 1.4.3.5). Catalysed by pyridoxamine 5'-phosphate oxidase: AOLE_00790.

Further reactions
* O-Phospho-4-hydroxy-L-threonine => 4-Hydroxy-L-threonine. O-Phospho-4-hydroxy-L-threonine + H2O <=> 4-Hydroxy-L-threonine + Orthophosphate (R05086, EC 4.2.3.1). Catalysed by threonine synthase: AOLE_18215.
* Pyridoxine <=> Pyridoxal. Pyridoxine + Oxygen <=> Pyridoxal + Hydrogen peroxide (R01711, EC 1.4.3.5). Catalysed by pyridoxamine 5'-phosphate oxidase: AOLE_00790.
* Pyridoxamine phosphate => Pyridoxal phosphate. Pyridoxamine phosphate + H2O + Oxygen <=> Pyridoxal phosphate + Ammonia + Hydrogen peroxide (R00277, EC 1.4.3.5). Catalysed by pyridoxamine 5'-phosphate oxidase: AOLE_00790.
* Pyridoxamine <=> Pyridoxal. Pyridoxamine + H2O + Oxygen <=> Pyridoxal + Ammonia + Hydrogen peroxide (R01710, EC 1.4.3.5). Catalysed by pyridoxamine 5'-phosphate oxidase: AOLE_00790.

This pathway is Vitamin B6 metabolism - Acinetobacter oleivorans.
KEGG pathway acd00750
Class: Metabolism > Metabolism of cofactors and vitamins
